One subsystem of EMBL GEMs Phaeospirillum molischianum DSM 120, a genome-scale metabolic model of Phaeospirillum molischianum DSM 120: 37 reactions and 31 genes.
The model file names no subsystems; reactions are grouped by the subsystem or pathway that their identifiers have in BiGG, VMH, KEGG or MetaCyc, so a group may be only a fragment of its pathway.

1. Chloride transport out via proton antiport (2:1) (periplasm)
   H+ [cytosol] + 2 Chloride [periplasm] => 2 Chloride [cytosol] + H+ [periplasm]

2. Glycosyl transferase
   Enterochelin + UDPglucose => H+ + UDP + Enterobactin monoglycosylated  (cytosol)

3. Glycosyl transferase
   UDPglucose + Enterobactin monoglycosylated => H+ + UDP + Salmochelin-S4  (cytosol)

4. Enterochelin transport (secretion periplasm)
   Enterochelin [periplasm] + H+ [periplasm] => H+ [cytosol] + Enterochelin [extracellular space]
   Genes: WP_002726812.1

5. Mercury (Hg+2) ABC transporter (periplasm)
   ATP [cytosol] + H2O [cytosol] + Hg2+ [cytosol] => ADP [cytosol] + H+ [cytosol] + Phosphate [cytosol] + Hg2+ [periplasm]
   Genes: WP_002728463.1

6. Mercury (Hg+2) transport out via proton antiport (periplasm)
   Hg2+ [cytosol] + H+ [periplasm] => H+ [cytosol] + Hg2+ [periplasm]
   Genes: WP_040567089.1

7. Magnesium (Mg+2) ABC transporter (ubtake, periplasm), EC 3.6.3.2
   ATP [cytosol] + H2O [cytosol] + Magnesium [periplasm] => ADP [cytosol] + H+ [cytosol] + Magnesium [cytosol] + Phosphate [cytosol]
   Genes: WP_002726790.1 or WP_002727988.1 or WP_040566567.1

8. Molybdate transport via ABC system (periplasm), EC 3.6.3.29
   ATP [cytosol] + H2O [cytosol] + Molybdate [periplasm] => ADP [cytosol] + H+ [cytosol] + Molybdate [cytosol] + Phosphate [cytosol]
   Genes: (WP_002727632.1 and WP_002727635.1 and WP_040566336.1) or (WP_002729351.1 and WP_002729352.1 and WP_002729353.1 and WP_002729354.1)

9. Nitrious oxide transport (diffusion)
   Nitrous oxide [periplasm] <=> Nitrous oxide [cytosol]
   Genes: none (spontaneous)

10. Sodium proton antiporter (H:NA is 2) (periplasm)
   Sodium [cytosol] + 2 H+ [periplasm] => 2 H+ [cytosol] + Sodium [periplasm]
   Genes: WP_002731004.1

11. Ammonia reversible transport (periplasm)
   Ammonium [periplasm] <=> Ammonium [cytosol]
   Genes: WP_040566678.1 (can also be spontaneous)

12. Phosphate reversible transport via symport (periplasm)
   H+ [periplasm] + Phosphate [periplasm] <=> H+ [cytosol] + Phosphate [cytosol]
   Genes: WP_002729052.1

13. Salmochelin S4 transport secretion periplasm
   H+ [periplasm] + Salmochelin-S4 [periplasm] => H+ [cytosol] + Salmochelin-S4 [extracellular space]

14. Sulfate transport via ABC system (periplasm), EC 3.6.3.25
   ATP [cytosol] + H2O [cytosol] + Sulfate [periplasm] => ADP [cytosol] + H+ [cytosol] + Phosphate [cytosol] + Sulfate [cytosol]
   Genes: (WP_002727632.1 and WP_002727635.1 and WP_040566336.1) or (WP_002729351.1 and WP_002729352.1 and WP_002729353.1 and WP_002729354.1)

15. Thiosulfate transport via ABC system (periplasm), EC 3.6.3.25
   ATP [cytosol] + H2O [cytosol] + Thiosulfate [periplasm] => ADP [cytosol] + H+ [cytosol] + Phosphate [cytosol] + Thiosulfate [cytosol]
   Genes: WP_002729351.1 and WP_002729352.1 and WP_002729353.1 and WP_002729354.1

16. Cadmium (Cd+2) ABC transporter (periplasm), EC 3.6.3.46
   ATP [cytosol] + Cadmium [cytosol] + H2O [cytosol] => ADP [cytosol] + H+ [cytosol] + Phosphate [cytosol] + Cadmium [periplasm]
   Genes: WP_002728463.1

17. Cadmium (+2) transport in via permease (no H+)
   Cadmium [periplasm] => Cadmium [cytosol]
   Genes: WP_002726965.1

18. Cadmium (Cd+2) transport out via proton antiport (periplasm)
   Cadmium [cytosol] + H+ [periplasm] => H+ [cytosol] + Cadmium [periplasm]
   Genes: WP_002729586.1 or WP_040567089.1

19. Cobalt (Co+2) ABC transporter (periplasm)
   ATP [cytosol] + Co2+ [cytosol] + H2O [cytosol] => ADP [cytosol] + H+ [cytosol] + Phosphate [cytosol] + Co2+ [periplasm]
   Genes: WP_002728463.1 or WP_002729171.1

20. Cobalt transport in via permease (no H+)
   Co2+ [periplasm] => Co2+ [cytosol]
   Genes: WP_002726965.1

21. Cobalt (Co+2) transport out via proton antiport (periplasm)
   Co2+ [cytosol] + H+ [periplasm] => H+ [cytosol] + Co2+ [periplasm]
   Genes: WP_002729586.1 or WP_040567089.1

22. Copper (Cu+2) ABC transporter (periplasm), EC 3.6.3.4
   ATP [cytosol] + Cu2+ [cytosol] + H2O [cytosol] => ADP [cytosol] + H+ [cytosol] + Phosphate [cytosol] + Cu2+ [periplasm]
   Genes: WP_002727722.1 or WP_002728463.1

23. Copper transport in via permease (no H+)
   Cu2+ [periplasm] => Cu2+ [cytosol]
   Genes: WP_002726965.1

24. Iron (II) transport via ABC system (periplasm)
   ATP [cytosol] + H2O [cytosol] + Fe2+ [periplasm] => ADP [cytosol] + Fe2+ [cytosol] + H+ [cytosol] + Phosphate [cytosol]
   Genes: WP_002725870.1 or WP_002727337.1

25. Iron (Fe+2) transport out via proton antiport (periplasm)
   Fe2+ [cytosol] + H+ [periplasm] => H+ [cytosol] + Fe2+ [periplasm]
   Genes: WP_040567089.1

26. Iron (+2) transport in via permease (no H+)
   Fe2+ [periplasm] => Fe2+ [cytosol]
   Genes: WP_002726965.1

27. Potassium ABC transporter (periplasm), EC 3.6.3.12
   ATP [cytosol] + H2O [cytosol] + Potassium [periplasm] => ADP [cytosol] + H+ [cytosol] + Potassium [cytosol] + Phosphate [cytosol]
   Genes: WP_002730099.1 and WP_002730100.1 and WP_002730101.1

28. Potassium transport out via proton antiport (periplasm)
   Potassium [cytosol] + H+ [periplasm] => H+ [cytosol] + Potassium [periplasm]
   Genes: WP_002729534.1 or WP_002731177.1

29. Potassium transport in via proton symport (periplasm)
   H+ [periplasm] + Potassium [periplasm] => H+ [cytosol] + Potassium [cytosol]
   Genes: WP_002729901.1 or WP_002729902.1 or WP_002731146.1 or (WP_002729431.1 and WP_002731146.1)

30. Manganese (Mn+2) transport out via proton antiport (periplasm)
   Mn2+ [cytosol] + H+ [periplasm] => H+ [cytosol] + Mn2+ [periplasm]
   Genes: WP_002729586.1 or WP_040567089.1

31. Manganese transport in via permease (no H+)
   Mn2+ [periplasm] => Mn2+ [cytosol]
   Genes: WP_002726965.1

32. Nickle (Ni+2) ABC transporter (periplasm), EC 3.6.3.24
   ATP [cytosol] + H2O [cytosol] + Nickel [cytosol] => ADP [cytosol] + H+ [cytosol] + Phosphate [cytosol] + Nickel [periplasm]
   Genes: WP_002728463.1

33. Nickel transport via ABC system (uptake, periplasm), EC 3.6.3.24
   ATP [cytosol] + H2O [cytosol] + Nickel [periplasm] => ADP [cytosol] + H+ [cytosol] + Nickel [cytosol] + Phosphate [cytosol]
   Genes: WP_002726790.1

34. Nickle (Ni+2) transport out via proton antiport (periplasm)
   Nickel [cytosol] + H+ [periplasm] => H+ [cytosol] + Nickel [periplasm]
   Genes: WP_002729586.1 or WP_040567089.1

35. Zinc (Zn+2) ABC transporter, efflux (periplasm), EC 3.6.3.5
   ATP [cytosol] + H2O [cytosol] + Zinc [cytosol] => ADP [cytosol] + H+ [cytosol] + Phosphate [cytosol] + Zinc [periplasm]
   Genes: WP_002728463.1

36. Zinc transport in via permease (no H+)
   Zinc [periplasm] => Zinc [cytosol]
   Genes: WP_002726965.1

37. Zinc (Zn+2) transport out via proton antiport (periplasm)
   Zinc [cytosol] + H+ [periplasm] => H+ [cytosol] + Zinc [periplasm]
   Genes: WP_002729586.1 or WP_040567089.1

Subsystem: Inorganic Ion Transport and Metabolism